One subsystem of EMBL GEMs Streptomyces mobaraensis NBRC 13819 DSM 40847, a genome-scale metabolic model of Streptomyces mobaraensis NBRC 13819 DSM 40847: 126 reactions and 60 genes.
The model file names no subsystems; reactions are grouped by the subsystem or pathway that their identifiers have in BiGG, VMH, KEGG or MetaCyc, so a group may be only a fragment of its pathway.

- 1,2-Diacyl-sn-glycerol (didodecanoyl, n-C12:0) [periplasm] → 1,2-Diacyl-sn-glycerol (didodecanoyl, n-C12:0) [cytosol]. 1,2 diacylglycerol transport via flipping (periplasm to cytoplasm, n-C12:0), no gene assigned.
- 1,2-Diacyl-sn-glycerol (ditetradecanoyl, n-C14:0) [periplasm] → 1,2-Diacyl-sn-glycerol (ditetradecanoyl, n-C14:0) [cytosol]. 1,2 diacylglycerol transport via flipping (periplasm to cytoplasm, n-C14:0), no gene assigned.
- 1,2-Diacyl-sn-glycerol (ditetradec-7-enoyl, n-C14:1) [periplasm] → 1,2-Diacyl-sn-glycerol (ditetradec-7-enoyl, n-C14:1) [cytosol]. 1,2 diacylglycerol transport via flipping (periplasm to cytoplasm, n-C14:1), no gene assigned.
- 1,2-Diacyl-sn-glycerol (dihexadecanoyl, n-C16:0) [periplasm] → 1,2-Diacyl-sn-glycerol (dihexadecanoyl, n-C16:0) [cytosol]. 1,2 diacylglycerol transport via flipping (periplasm to cytoplasm, n-C16:0), no gene assigned.
- 1,2-Diacyl-sn-glycerol (dihexadec-9-enoyl, n-C16:1) [periplasm] → 1,2-Diacyl-sn-glycerol (dihexadec-9-enoyl, n-C16:1) [cytosol]. 1,2 diacylglycerol transport via flipping (periplasm to cytoplasm, n-C16:1), no gene assigned.
- 1,2-Diacyl-sn-glycerol (dioctadecanoyl, n-C18:0) [periplasm] → 1,2-Diacyl-sn-glycerol (dioctadecanoyl, n-C18:0) [cytosol]. 1,2 diacylglycerol transport via flipping (periplasm to cytoplasm, n-C18:0), no gene assigned.
- 1,2-Diacyl-sn-glycerol (dioctadec-11-enoyl, n-C18:1) [periplasm] → 1,2-Diacyl-sn-glycerol (dioctadec-11-enoyl, n-C18:1) [cytosol]. 1,2 diacylglycerol transport via flipping (periplasm to cytoplasm, n-C18:1), no gene assigned.
- 2-Acyl-sn-glycero-3-phosphoethanolamine (n-C12:0) [periplasm] → 2-Acyl-sn-glycero-3-phosphoethanolamine (n-C12:0) [cytosol]. 2-Acyl-sn-glycero-3-phosphoethanolamine (n-C12:0) transporter via facilitated diffusion (periplasm), no gene assigned.
- 2-Acyl-sn-glycero-3-phosphoethanolamine (n-C14:0) [periplasm] → 2-Acyl-sn-glycero-3-phosphoethanolamine (n-C14:0) [cytosol]. 2-Acyl-sn-glycero-3-phosphoethanolamine (n-C14:0) transporter via facilitated diffusion (periplasm), no gene assigned.
- 2-Acyl-sn-glycero-3-phosphoethanolamine (n-C14:1) [periplasm] → 2-Acyl-sn-glycero-3-phosphoethanolamine (n-C14:1) [cytosol]. 2-Acyl-sn-glycero-3-phosphoethanolamine (n-C14:1) transporter via facilitated diffusion (periplasm), no gene assigned.
- 2-Acyl-sn-glycero-3-phosphoethanolamine (n-C16:0) [periplasm] → 2-Acyl-sn-glycero-3-phosphoethanolamine (n-C16:0) [cytosol]. 2-Acyl-sn-glycero-3-phosphoethanolamine (n-C16:0) transporter via facilitated diffusion (periplasm), no gene assigned.
- 2-Acyl-sn-glycero-3-phosphoethanolamine (n-C16:1) [periplasm] → 2-Acyl-sn-glycero-3-phosphoethanolamine (n-C16:1) [cytosol]. 2-Acyl-sn-glycero-3-phosphoethanolamine (n-C16:1) transporter via facilitated diffusion (periplasm), no gene assigned.
- 2-Acyl-sn-glycero-3-phosphoethanolamine (n-C18:0) [periplasm] → 2-Acyl-sn-glycero-3-phosphoethanolamine (n-C18:0) [cytosol]. 2-Acyl-sn-glycero-3-phosphoethanolamine (n-C18:0) transporter via facilitated diffusion (periplasm), no gene assigned.
- 2-Acyl-sn-glycero-3-phosphoethanolamine (n-C18:1) [periplasm] → 2-Acyl-sn-glycero-3-phosphoethanolamine (n-C18:1) [cytosol]. 2-Acyl-sn-glycero-3-phosphoethanolamine (n-C18:1) transporter via facilitated diffusion (periplasm), no gene assigned.
- 2-Acyl-sn-glycero-3-phosphoglycerol (n-C16:0) [periplasm] → 2-Acyl-sn-glycero-3-phosphoglycerol (n-C16:0) [cytosol]. 2-Acyl-sn-glycero-3-phosphoglycerol (n-C16:0) transporter via facilitated diffusion (periplasm), no gene assigned.
- 2-Acyl-sn-glycero-3-phosphoglycerol (n-C16:1) [periplasm] → 2-Acyl-sn-glycero-3-phosphoglycerol (n-C16:1) [cytosol]. 2-Acyl-sn-glycero-3-phosphoglycerol (n-C16:1) transporter via facilitated diffusion (periplasm), no gene assigned.
- 2-Acyl-sn-glycero-3-phosphoglycerol (n-C18:1) [periplasm] → 2-Acyl-sn-glycero-3-phosphoglycerol (n-C18:1) [cytosol]. 2-Acyl-sn-glycero-3-phosphoglycerol (n-C18:1) transporter via facilitated diffusion (periplasm), no gene assigned.
- H+ [periplasm] + 4-Hydroxybenzaldehyde [periplasm] → H+ [cytosol] + 4-Hydroxybenzaldehyde [cytosol]. 4-hydroxybenzoaldehyde transport in via proton symport  (periplasm), no gene assigned.
- H+ [periplasm] + 4-Hydroxyphenylacetate [periplasm] → H+ [cytosol] + 4-Hydroxyphenylacetate [cytosol]. 4 hydroxyphenylacetate transport in via proton symport periplasm, encoded by WP_004942488.1.
- O-Acetyl-L-serine [cytosol] → O-Acetyl-L-serine [periplasm]. O-Acetyl-L-serine export via facilitated transport, encoded by WP_004943021.1.
- Adenine [periplasm] + H+ [periplasm] ⇌ Adenine [cytosol] + H+ [cytosol]. Adenine transport via proton symport (reversible) (periplasm), encoded by WP_004945154.1 or WP_004950768.1.
- Adenosine [periplasm] + H+ [periplasm] ⇌ Adenosine [cytosol] + H+ [cytosol]. Adenosine transport in via proton symport (periplasm), no gene assigned.
- 2-Oxoglutarate [periplasm] + H+ [periplasm] ⇌ 2-Oxoglutarate [cytosol] + H+ [cytosol]. 2-oxoglutarate reversible transport via symport (periplasm), encoded by WP_004942871.1.
- ATP [cytosol] + H2O [cytosol] + D-Alanyl-D-alanine [periplasm] → ADP [cytosol] + D-Alanyl-D-alanine [cytosol] + H+ [cytosol] + Phosphate [cytosol]. D-alanyl-D-alanine (DalaDala) transport via ABC system (periplasm), encoded by WP_004941832.1 and WP_004941835.1 and WP_004941843.1 and WP_004949840.1 and WP_004954518.1.
- L-Alanine [periplasm] + H+ [periplasm] → L-Alanine [cytosol] + H+ [cytosol]. L-alanine transport in via proton symport (periplasm), encoded by WP_004951070.1.
- ATP [cytosol] + H2O [cytosol] + L-Arginine [periplasm] → ADP [cytosol] + L-Arginine [cytosol] + H+ [cytosol] + Phosphate [cytosol]. L-arginine transport via ABC system (periplasm) (EC 3.6.3.21), encoded by WP_004937676.1 and WP_040887376.1.
- Agmatine [cytosol] + L-Arginine [periplasm] ⇌ L-Arginine [cytosol] + Agmatine [periplasm]. Arginine/agmatine antiport (periplasm), encoded by WP_004942163.1.
- L-Asparagine [periplasm] + H+ [periplasm] ⇌ L-Asparagine [cytosol] + H+ [cytosol]. L-asparagine reversible transport via proton symport (periplasm), encoded by WP_004947642.1.
- Arsenite [cytosol] + ATP [cytosol] + H2O [cytosol] → ADP [cytosol] + H+ [cytosol] + Phosphate [cytosol] + Arsenite [periplasm]. Arsenite efflux via ATP hydrolysis (periplasm) (EC 3.6.3.16), encoded by WP_004942569.1.
- H+ [periplasm] + Arsenate [periplasm] ⇌ Arsenate [cytosol] + H+ [cytosol]. Arsenate reversible transport via symport (periplasm), encoded by WP_004953608.1.
- L-Aspartate [periplasm] + H+ [periplasm] → L-Aspartate [cytosol] + H+ [cytosol]. L-aspartate transport in via proton symport (periplasm), encoded by WP_004943673.1.
- Beta-Alanine [periplasm] + H+ [periplasm] → Beta-Alanine [cytosol] + H+ [cytosol]. Beta-alanine transport in via proton symport (periplasm), encoded by WP_004951070.1.
- H+ [periplasm] + Benzaldehyde [periplasm] → H+ [cytosol] + Benzaldehyde [cytosol]. Benzaldehyde transport in via proton symport (periplasm), no gene assigned.
- H+ [periplasm] + Benzoate [periplasm] → H+ [cytosol] + Benzoate [cytosol]. Benzoate transport in via proton symport (periplasm), encoded by WP_004955185.1.
- ATP [cytosol] + H2O [cytosol] + Calcium [periplasm] → ADP [cytosol] + Calcium [cytosol] + H+ [cytosol] + Phosphate [cytosol]. Calcium transport via ABC system (periplasm) (EC 3.6.3.8), encoded by WP_004945149.1.
- Phosphoenolpyruvate [cytosol] + Cellobiose [extracellular space] → Pyruvate [cytosol] + 6pgg c [cytosol]. Cellobiose transport via PEPPyr PTS, no gene assigned.
- ATP [cytosol] + H2O [cytosol] + Cys-Gly [periplasm] → ADP [cytosol] + Cys-Gly [cytosol] + H+ [cytosol] + Phosphate [cytosol]. L-Cysteinylglycine (Cys-Gly) transport via ABC system (periplasm), encoded by WP_004941832.1 and WP_004941835.1 and WP_004941843.1 and WP_004949840.1 and WP_004954518.1.
- CO2 [periplasm] ⇌ CO2 [cytosol]. CO2 transporter via diffusion (periplasm), spontaneous (no gene).
- D-Carnitine [periplasm] + H+ [periplasm] ⇌ D-Carnitine [cytosol] + H+ [cytosol]. D-carnitine outward transport (H+ antiport), encoded by WP_004948842.1.
- L-Carnitine [periplasm] + H+ [periplasm] ⇌ L-Carnitine [cytosol] + H+ [cytosol]. L-carnitine outward transport (H+ antiport), encoded by WP_004948842.1.
- ATP [cytosol] + H2O [cytosol] + Crotonobetaine [periplasm] → ADP [cytosol] + Crotonobetaine [cytosol] + H+ [cytosol] + Phosphate [cytosol]. Crotonobetaine transport via ABC system (periplasm), no gene assigned.
- Crotonobetaine [periplasm] + H+ [periplasm] ⇌ Crotonobetaine [cytosol] + H+ [cytosol]. Cronobetaine outward transport (H+ antiport), encoded by WP_004948842.1.
- D-Alanine [periplasm] + H+ [periplasm] → D-Alanine [cytosol] + H+ [cytosol]. D-alanine transport in via proton symport (periplasm), encoded by WP_004951070.1.
- H+ [periplasm] + D-Serine [periplasm] → H+ [cytosol] + D-Serine [cytosol]. D-serine transport in via proton symport (periplasm), encoded by WP_004951070.1.
- ATP [cytosol] + H2O [cytosol] + Ethanesulfonate [periplasm] → ADP [cytosol] + Ethanesulfonate [cytosol] + H+ [cytosol] + Phosphate [cytosol]. Ethanesulfonate transport via ABC system (periplasm), encoded by WP_004949388.1 and WP_004949390.1 and WP_004949393.1.
- Ethanol [periplasm] ⇌ Ethanol [cytosol]. Ethanol reversible transport via diffusion (periplasm), spontaneous (no gene).
- ATP [cytosol] + Coenzyme A [cytosol] + H+ [periplasm] + Isobutyrate [periplasm] → AMP [cytosol] + H+ [cytosol] + Diphosphate [cytosol] + Isobutyryl-CoA [cytosol]. Fatty-acid--CoA ligase (isobutanoate transport via vectoral Co-A coupling), encoded by WP_004939264.1.
- ATP [cytosol] + Coenzyme A [cytosol] + Butyrate (n-C4:0) [periplasm] + H+ [periplasm] → AMP [cytosol] + Butanoyl-CoA [cytosol] + H+ [cytosol] + Diphosphate [cytosol]. Fatty-acid--CoA ligase (butanoate transport via vectoral Co-A coupling), encoded by WP_004939264.1.
- ATP [cytosol] + Coenzyme A [cytosol] + H+ [periplasm] + 3-Methylbutanoic acid [periplasm] → AMP [cytosol] + H+ [cytosol] + Diphosphate [cytosol] + Isovaleryl-CoA [cytosol]. Fatty-acid--CoA ligase (isovalerate transport via vectoral Co-A coupling), encoded by WP_004939264.1.
- GTP [cytosol] + H2O [cytosol] + Fe2+ [periplasm] → Fe2+ [cytosol] + GDP [cytosol] + H+ [cytosol] + Phosphate [cytosol]. Iron (II) transport via ABC system (GTP) (periplasm), encoded by WP_004950925.1.
- GTP [cytosol] + H2O [cytosol] + Fe3+ [periplasm] → Fe3+ [cytosol] + GDP [cytosol] + H+ [cytosol] + Phosphate [cytosol]. Iron (III) transport via ABC system (GTP) (periplasm), encoded by WP_004950925.1.
- ATP [cytosol] + Enterochelin [cytosol] + H2O [cytosol] → ADP [cytosol] + H+ [cytosol] + Phosphate [cytosol] + Enterochelin [periplasm]. Enterochelin transport2 via ABC system periplasm, encoded by WP_004943044.1.
- Enterochelin [cytosol] + H+ [periplasm] → H+ [cytosol] + Enterochelin [periplasm]. Enterochelin transport (secretion), encoded by WP_004938740.1.
- D-Galacturonate [periplasm] + H+ [periplasm] ⇌ D-Galacturonate [cytosol] + H+ [cytosol]. D-galacturonate transport via proton symport, reversible (periplasm), encoded by WP_004940116.1.
- D-Gluconate [periplasm] + H+ [periplasm] ⇌ D-Gluconate [cytosol] + H+ [cytosol]. D-gluconate transport via proton symport, reversible (periplasm), encoded by WP_004944488.1.
- D-Glucose [periplasm] + H+ [periplasm] → D-Glucose [cytosol] + H+ [cytosol]. D-glucose transport in via proton symport (periplasm), encoded by WP_004944918.1.
- D-Glucuronate [periplasm] + H+ [periplasm] ⇌ D-Glucuronate [cytosol] + H+ [cytosol]. D-glucuronate transport via proton symport, reversible (periplasm), encoded by WP_004940116.1.
- L-Glutamate [periplasm] + H+ [periplasm] ⇌ L-Glutamate [cytosol] + H+ [cytosol]. L-glutamate transport via proton symport, reversible (periplasm), encoded by WP_004943673.1.
- 4-Aminobutanoate [cytosol] + L-Glutamate [periplasm] ⇌ L-Glutamate [cytosol] + 4-Aminobutanoate [periplasm]. 4-aminobutyrate/glutamate antiport (periplasm), no gene assigned.
- 4-Aminobutanoate [periplasm] + H+ [periplasm] → 4-Aminobutanoate [cytosol] + H+ [cytosol]. 4-aminobutyrate transport in via proton symport (periplasm), encoded by WP_004956297.1.
- Glycine betaine [periplasm] + H+ [periplasm] → Glycine betaine [cytosol] + H+ [cytosol]. Glycine betaine transport via proton symport (periplasm), encoded by WP_004948842.1.
- Glycerol [cytosol] ⇌ Glycerol [periplasm]. Glycerol transport via channel (periplasm), spontaneous (no gene).
- Glycine [periplasm] + H+ [periplasm] → Glycine [cytosol] + H+ [cytosol]. Glycine transport in via proton symport (periplasm), encoded by WP_004951070.1.
- Guanosine [periplasm] + H+ [periplasm] → Guanosine [cytosol] + H+ [cytosol]. Guanosine transport in via proton symport (periplasm), no gene assigned.
- H2O [periplasm] ⇌ H2O [cytosol]. H2O transport via diffusion (periplasm), encoded by WP_004944283.1 (can also be spontaneous).
- 3-hydroxycinnamic acid [periplasm] + H+ [periplasm] ⇌ 3-hydroxycinnamic acid [cytosol] + H+ [cytosol]. 3-hydroxycinnamic acid transport via proton symport, reversible (periplasm), encoded by WP_004943158.1 or WP_004953743.1.
- H+ [periplasm] + Hexanoate (n-C6:0) [periplasm] ⇌ H+ [cytosol] + Hexanoate (n-C6:0) [cytosol]. Hexanoate transport via proton symport, reversible (periplasm), no gene assigned.
- ATP [cytosol] + H2O [cytosol] + L-Histidine [periplasm] → ADP [cytosol] + H+ [cytosol] + L-Histidine [cytosol] + Phosphate [cytosol]. L-histidine transport via ABC system (periplasm) (EC 3.6.3.21), encoded by WP_004937676.1 and WP_040887376.1.
- 3-(3-hydroxy-phenyl)propionate [periplasm] + H+ [periplasm] ⇌ 3-(3-hydroxy-phenyl)propionate [cytosol] + H+ [cytosol]. 3-(3-hydroxyphenyl)propionate transport via proton symport, reversible (periplasm), encoded by WP_004943158.1 or WP_004953743.1.
- ATP [cytosol] + H2O [cytosol] + Isethionic acid [periplasm] → ADP [cytosol] + H+ [cytosol] + Isethionic acid [cytosol] + Phosphate [cytosol]. Isethionate transport via ABC system (periplasm), encoded by WP_004949388.1 and WP_004949390.1 and WP_004949393.1.
- Methanol [periplasm] ⇌ Methanol [cytosol]. Methanol reversible transport via diffusion (periplasm), spontaneous (no gene).
- ATP [cytosol] + H2O [cytosol] + Methanesulfonate [periplasm] → ADP [cytosol] + H+ [cytosol] + Methanesulfonate [cytosol] + Phosphate [cytosol]. Methanesulfonate transport via ABC system (periplasm), encoded by WP_004949388.1 and WP_004949390.1 and WP_004949393.1.
- Formate [cytosol] + Oxalate [periplasm] ⇌ Oxalate [cytosol] + Formate [periplasm]. Oxalate:Formate antiporter (periplasm), no gene assigned.
- ATP [cytosol] + H2O [cytosol] + 1,2-didodecanoyl-sn-glycerol 3-phosphate [cytosol] → ADP [cytosol] + H+ [cytosol] + Phosphate [cytosol] + 1,2-didodecanoyl-sn-glycerol 3-phosphate [periplasm]. Phosphatidate transport via ABC system (n-C12:0, periplasm), encoded by WP_004940178.1 or WP_004943897.1.
- ATP [cytosol] + H2O [cytosol] + 1,2-ditetradecanoyl-sn-glycerol 3-phosphate [cytosol] → ADP [cytosol] + H+ [cytosol] + Phosphate [cytosol] + 1,2-ditetradecanoyl-sn-glycerol 3-phosphate [periplasm]. Phosphatidate transport via ABC system (n-C14:0, periplasm), encoded by WP_004940178.1 or WP_004943897.1.
- ATP [cytosol] + H2O [cytosol] + 1,2-ditetradec-7-enoyl-sn-glycerol 3-phosphate [cytosol] → ADP [cytosol] + H+ [cytosol] + Phosphate [cytosol] + 1,2-ditetradec-7-enoyl-sn-glycerol 3-phosphate [periplasm]. Phosphatidate transport via ABC system (n-C14:1, periplasm), encoded by WP_004940178.1 or WP_004943897.1.
- ATP [cytosol] + H2O [cytosol] + 1,2-dihexadecanoyl-sn-glycerol 3-phosphate [cytosol] → ADP [cytosol] + H+ [cytosol] + Phosphate [cytosol] + 1,2-dihexadecanoyl-sn-glycerol 3-phosphate [periplasm]. Phosphatidate transport via ABC system (n-C16:0, periplasm), encoded by WP_004940178.1 or WP_004943897.1.
- ATP [cytosol] + H2O [cytosol] + 1,2-dihexadec-9-enoyl-sn-glycerol 3-phosphate [cytosol] → ADP [cytosol] + H+ [cytosol] + Phosphate [cytosol] + 1,2-dihexadec-9-enoyl-sn-glycerol 3-phosphate [periplasm]. Phosphatidate transport via ABC system (n-C16:1, periplasm), encoded by WP_004940178.1 or WP_004943897.1.
- ATP [cytosol] + H2O [cytosol] + 1,2-dioctadecanoyl-sn-glycerol 3-phosphate [cytosol] → ADP [cytosol] + H+ [cytosol] + Phosphate [cytosol] + 1,2-dioctadecanoyl-sn-glycerol 3-phosphate [periplasm]. Phosphatidate transport via ABC system (n-C18:0, periplasm), encoded by WP_004940178.1 or WP_004943897.1.
- ATP [cytosol] + H2O [cytosol] + 1,2-dioctadec-11-enoyl-sn-glycerol 3-phosphate [cytosol] → ADP [cytosol] + H+ [cytosol] + Phosphate [cytosol] + 1,2-dioctadec-11-enoyl-sn-glycerol 3-phosphate [periplasm]. Phosphatidate transport via ABC system (n-C18:1, periplasm), encoded by WP_004940178.1 or WP_004943897.1.
- Sodium [periplasm] + Phenylacetic acid [periplasm] ⇌ Sodium [cytosol] + Phenylacetic acid [cytosol]. Phenylacetic acid transport via sodium symport MSF, no gene assigned.
- ATP [cytosol] + H2O [cytosol] + Phosphatidylethanolamine (didodecanoyl, n-C12:0) [cytosol] → ADP [cytosol] + H+ [cytosol] + Phosphate [cytosol] + Phosphatidylethanolamine (didodecanoyl, n-C12:0) [periplasm]. Phosphatidylethanolamine transport via ABC system (n-C12:0, periplasm), encoded by WP_004940178.1 or WP_004943897.1 or WP_051072543.1.
- ATP [cytosol] + H2O [cytosol] + Phosphatidylethanolamine (ditetradecanoyl, n-C14:0) [cytosol] → ADP [cytosol] + H+ [cytosol] + Phosphate [cytosol] + Phosphatidylethanolamine (ditetradecanoyl, n-C14:0) [periplasm]. Phosphatidylethanolamine transport via ABC system (n-C14:0, periplasm), encoded by WP_004940178.1 or WP_004943897.1.
- ATP [cytosol] + H2O [cytosol] + Phosphatidylethanolamine (ditetradec-7-enoyl, n-C14:1) [cytosol] → ADP [cytosol] + H+ [cytosol] + Phosphate [cytosol] + Phosphatidylethanolamine (ditetradec-7-enoyl, n-C14:1) [periplasm]. Phosphatidylethanolamine transport via ABC system (n-C14:1, periplasm), encoded by WP_004940178.1 or WP_004943897.1.
- ATP [cytosol] + H2O [cytosol] + Phosphatidylethanolamine (dihexadecanoyl, n-C16:0) [cytosol] → ADP [cytosol] + H+ [cytosol] + Phosphate [cytosol] + Phosphatidylethanolamine (dihexadecanoyl, n-C16:0) [periplasm]. Phosphatidylethanolamine transport via ABC system (n-C16:0, periplasm), encoded by WP_004940178.1 or WP_004943897.1 or WP_051072543.1.
- ATP [cytosol] + H2O [cytosol] + Phosphatidylethanolamine (dihexadec-9enoyl, n-C16:1) [cytosol] → ADP [cytosol] + H+ [cytosol] + Phosphate [cytosol] + Phosphatidylethanolamine (dihexadec-9enoyl, n-C16:1) [periplasm]. Phosphatidylethanolamine transport via ABC system (n-C16:1, periplasm), encoded by WP_004940178.1 or WP_004943897.1 or WP_051072543.1.
- ATP [cytosol] + H2O [cytosol] + Phosphatidylethanolamine (dioctadecanoyl, n-C18:0) [cytosol] → ADP [cytosol] + H+ [cytosol] + Phosphate [cytosol] + Phosphatidylethanolamine (dioctadecanoyl, n-C18:0) [periplasm]. Phosphatidylethanolamine transport via ABC system (n-C18:0, periplasm), encoded by WP_004940178.1 or WP_004943897.1 or WP_051072543.1.
- ATP [cytosol] + H2O [cytosol] + Phosphatidylethanolamine (dioctadec-11-enoyl, n-C18:1) [cytosol] → ADP [cytosol] + H+ [cytosol] + Phosphate [cytosol] + Phosphatidylethanolamine (dioctadec-11-enoyl, n-C18:1) [periplasm]. Phosphatidylethanolamine transport via ABC system (n-C18:1, periplasm), encoded by WP_004940178.1 or WP_004943897.1 or WP_051072543.1.
- ATP [cytosol] + H2O [cytosol] + Phosphatidylglycerol (dihexadecanoyl, n-C16:0) [cytosol] → ADP [cytosol] + H+ [cytosol] + Phosphate [cytosol] + Phosphatidylglycerol (dihexadecanoyl, n-C16:0) [periplasm]. Phosphatidylglycerol transport via ABC system (n-C16:0, periplasm), encoded by WP_004940178.1 or WP_004943897.1.
- ATP [cytosol] + H2O [cytosol] + Phosphatidylglycerol (dihexadec-9-enoyl, n-C16:1) [cytosol] → ADP [cytosol] + H+ [cytosol] + Phosphate [cytosol] + Phosphatidylglycerol (dihexadec-9-enoyl, n-C16:1) [periplasm]. Phosphatidylglycerol transport via ABC system (n-C16:1, periplasm), encoded by WP_004940178.1 or WP_004943897.1.
- ATP [cytosol] + H2O [cytosol] + Phosphatidylglycerol (dioctadec-11-enoyl, n-C18:1) [cytosol] → ADP [cytosol] + H+ [cytosol] + Phosphate [cytosol] + Phosphatidylglycerol (dioctadec-11-enoyl, n-C18:1) [periplasm]. Phosphatidylglycerol transport via ABC system (n-C18:1, periplasm), encoded by WP_004940178.1 or WP_004943897.1.
- ATP [cytosol] + H2O [cytosol] + Phosphatidylglycerophosphate (dihexadecanoyl, n-C16:0) [cytosol] → ADP [cytosol] + H+ [cytosol] + Phosphate [cytosol] + Phosphatidylglycerophosphate (dihexadecanoyl, n-C16:0) [periplasm]. Phosphatidylglycerophosphate transport via ABC system (n-C16:0, periplasm), encoded by WP_004940178.1 or WP_004943897.1 or WP_051072543.1.
- ATP [cytosol] + H2O [cytosol] + Phosphatidylglycerophosphate (dihexadec-9-enoyl, n-C16:1) [cytosol] → ADP [cytosol] + H+ [cytosol] + Phosphate [cytosol] + Phosphatidylglycerophosphate (dihexadec-9-enoyl, n-C16:1) [periplasm]. Phosphatidylglycerophosphate transport via ABC system (n-C16:1, periplasm), encoded by WP_004940178.1 or WP_004943897.1 or WP_051072543.1.
- ATP [cytosol] + H2O [cytosol] + Protoheme [cytosol] → ADP [cytosol] + H+ [cytosol] + Phosphate [cytosol] + Protoheme [periplasm]. Protoheme transport via ABC system (periplasm) (EC 3.6.3.41), no gene assigned.
- H2O [cytosol] + Diphosphate [cytosol] → 2 Phosphate [cytosol] + H+ [periplasm]. Inorganic diphosphatase (one proton translocation) (periplasm) (EC 3.6.1.1), encoded by WP_004939785.1.
- Sodium [periplasm] + Propionate (n-C3:0) [periplasm] → Sodium [cytosol] + Propionate (n-C3:0) [cytosol]. Na+/Propionate symporter (periplasm), no gene assigned.
- ATP [cytosol] + H2O [cytosol] + L-Prolinylglycine [periplasm] → ADP [cytosol] + H+ [cytosol] + Phosphate [cytosol] + L-Prolinylglycine [cytosol]. L-Prolinylglycine (Pro-Gly) transport via ABC system (periplasm), encoded by WP_004941832.1 and WP_004941835.1 and WP_004941843.1 and WP_004949840.1 and WP_004954518.1.
- H+ [periplasm] + L-Proline [periplasm] ⇌ H+ [cytosol] + L-Proline [cytosol]. L-proline reversible transport via proton symport (periplasm), encoded by WP_004948842.1.
- ATP [cytosol] + H2O [cytosol] + Putrescine [periplasm] → ADP [cytosol] + H+ [cytosol] + Phosphate [cytosol] + Putrescine [cytosol]. Putrescine transport via ABC system (periplasm) (EC 3.6.3.31), encoded by WP_004949978.1 or (WP_004949978.1 and WP_004949981.1 and WP_004949987.1 and WP_040891360.1).
- H+ [periplasm] + Putrescine [periplasm] → H+ [cytosol] + Putrescine [cytosol]. Putrescine transport in via proton symport, encoded by WP_004941908.1.
- ATP [cytosol] + H2O [cytosol] + D-Ribose [periplasm] → ADP [cytosol] + H+ [cytosol] + Phosphate [cytosol] + D-Ribose [cytosol]. D-ribose transport via ABC system (periplasm) (EC 3.6.3.17), encoded by WP_086025236.1.
- ATP [cytosol] + H2O [cytosol] + Salmochelin-S4 [cytosol] → ADP [cytosol] + H+ [cytosol] + Phosphate [cytosol] + Salmochelin-S4 [periplasm]. Salmochelin S4 transport via ABC system periplasm, encoded by WP_004943044.1.
- Phosphoenolpyruvate [cytosol] + Salicin [periplasm] → Pyruvate [cytosol] + Salicin 6-phosphate [cytosol]. Salicin transport via PEPPyr  periplasm, no gene assigned.
- ATP [cytosol] + H2O [cytosol] + Spermidine [periplasm] → ADP [cytosol] + H+ [cytosol] + Phosphate [cytosol] + Spermidine [cytosol]. Spermidine transport via ABC system (periplasm) (EC 3.6.3.31), encoded by WP_004949978.1 and WP_004949981.1 and WP_004949987.1 and WP_040891360.1.
- D-tartrate [periplasm] ⇌ D-tartrate [cytosol]. D Tartrate facilitated transport periplasm, no gene assigned.
- ATP [cytosol] + H2O [cytosol] + Taurine [periplasm] → ADP [cytosol] + H+ [cytosol] + Phosphate [cytosol] + Taurine [cytosol]. Taurine transport via ABC system (periplasm) (EC 3.6.3.36), encoded by WP_004949388.1 and WP_004949390.1 and WP_004949393.1.
- H+ [periplasm] + Thymidine [periplasm] ⇌ H+ [cytosol] + Thymidine [cytosol]. Thymidine transport in via proton symport (periplasm), no gene assigned.
- H+ [periplasm] + 4-Hydroxybenzoate [periplasm] ⇌ 4-Hydroxybenzoate [cytosol] + H+ [cytosol]. UHBZ1t LPAREN pp RPAREN, encoded by WP_004948451.1.
- H+ [periplasm] + Uracil [periplasm] → H+ [cytosol] + Uracil [cytosol]. Uracil transport in via proton symport (periplasm), encoded by WP_004952265.1.
- H+ [periplasm] + Xanthosine [periplasm] ⇌ H+ [cytosol] + Xanthosine [cytosol]. Xanthosine transport via proton symport (periplasm), no gene assigned.
- ATP [cytosol] + H2O [cytosol] + D-Xylose [periplasm] → ADP [cytosol] + H+ [cytosol] + Phosphate [cytosol] + D-Xylose [cytosol]. D-xylose transport via ABC system (periplasm), encoded by WP_004947291.1 and WP_004947296.1 and WP_078588089.1.
- H+ [periplasm] + D-Xylose [periplasm] → H+ [cytosol] + D-Xylose [cytosol]. D-xylose transport in via proton symport (periplasm), encoded by WP_004955185.1.
- L-Arabinose [periplasm] + H+ [periplasm] ⇌ L-Arabinose [cytosol] + H+ [cytosol]. L-arabinose transport via proton symport (periplasm), encoded by WP_004948451.1.
- L-Arabinose [cytosol] + H+ [periplasm] → H+ [cytosol] + L-Arabinose [periplasm]. L-arabinose transport via proton antiport (periplasm), encoded by WP_004938340.1 or WP_051072528.1.
- ATP [cytosol] + H2O [cytosol] + L-Cysteine [periplasm] → ADP [cytosol] + L-Cysteine [cytosol] + H+ [cytosol] + Phosphate [cytosol]. L-cysteine uptake via ABC system (periplasm) (EC 3.6.3.21), no gene assigned.
- L-Cysteine [cytosol] → L-Cysteine [periplasm]. L-cysteine export via facilitated transport, encoded by WP_004943021.1.
- H+ [periplasm] + D Arabinose [periplasm] → H+ [cytosol] + D Arabinose [cytosol]. D-arabinose transport via proton symport (periplasm), encoded by WP_004948451.1.
- H+ [periplasm] + D Arabinose [cytosol] → H+ [cytosol] + D Arabinose [periplasm]. D-arabinose transport via proton antiport (periplasm), encoded by WP_004941133.1 or WP_051072528.1.
- ATP [cytosol] + Reduced glutathione [cytosol] + H2O [cytosol] → ADP [cytosol] + H+ [cytosol] + Phosphate [cytosol] + Reduced glutathione [periplasm]. Glutathione export via ABC system (cytoplasm to periplasm), encoded by WP_004947004.1.
- ATP [cytosol] + H2O [cytosol] + Reduced glutathione [periplasm] → ADP [cytosol] + Reduced glutathione [cytosol] + H+ [cytosol] + Phosphate [cytosol]. Reduced glutathione via ABC system (periplasm), encoded by (WP_004937385.1 and WP_004941820.1 and WP_004949844.1 and WP_040891324.1) or (WP_004937385.1 and WP_004941846.1 and WP_004949844.1 and WP_040891324.1).
- Lactose [cytosol] + H+ [periplasm] → H+ [cytosol] + Lactose [periplasm]. Lactose transport via proton aniport (periplasm), encoded by WP_004938340.1 or WP_051072528.1.
- H+ [periplasm] + Lactose [periplasm] ⇌ H+ [cytosol] + Lactose [cytosol]. Lactose transport via proton symport (periplasm), no gene assigned.
- ATP [cytosol] + H2O [cytosol] + L-Lysine [periplasm] → ADP [cytosol] + H+ [cytosol] + L-Lysine [cytosol] + Phosphate [cytosol]. L-lysine transport via ABC system (periplasm) (EC 3.6.3.21), encoded by WP_004937676.1 and WP_040887376.1.
- L-Lysine [cytosol] + H+ [periplasm] → H+ [cytosol] + L-Lysine [periplasm]. L-lysine transport out via proton antiport (cytoplasm to periplasm), encoded by WP_004943019.1.
- H+ [periplasm] + Melibiose [periplasm] → H+ [cytosol] + Melibiose [cytosol]. Melibiose transport in via symport (periplasm), no gene assigned.
- Melibiose [cytosol] + H+ [periplasm] → H+ [cytosol] + Melibiose [periplasm]. Melibiose transport in via antiport (periplasm), encoded by WP_004938340.1 or WP_051072528.1.

Subsystem: Transport, Inner Membrane